Organism: Homo sapiens

Predicted complexes listed under this subunit:
1. SPINK4, [this subunit] [hu.MAP3]

Subunit: HTRA1